Organism: Zoysia japonica ssp. nagirizaki
Source: MapMan bin assignment (PLAZA 5.0)

Genes assigned to this bin (33):
Zjn_sc00002.1.g02600.1.sm.mkhc, Zjn_sc00002.1.g03010.1.es.mkhc, Zjn_sc00003.1.g01520.1.am.mkhc, Zjn_sc00004.1.g07450.1.sm.mk, Zjn_sc00007.1.g08130.1.am.mk, Zjn_sc00007.1.g09520.1.sm.mk, Zjn_sc00008.1.g01280.1.am.mkhc, Zjn_sc00008.1.g03190.1.sm.mkhc, Zjn_sc00008.1.g07840.1.am.mk, Zjn_sc00011.1.g05930.1.am.mk, Zjn_sc00014.1.g05380.1.sm.mkhc, Zjn_sc00014.1.g05410.1.sm.mkhc, Zjn_sc00014.1.g05570.1.am.mk, Zjn_sc00015.1.g01740.1.sm.mk, Zjn_sc00018.1.g00250.1.sm.mk, Zjn_sc00018.1.g06640.1.sm.mk, Zjn_sc00022.1.g04290.1.sm.mkhc, Zjn_sc00022.1.g04500.1.sm.mk, Zjn_sc00026.1.g00140.1.am.mk, Zjn_sc00027.1.g06390.1.sm.mkhc, Zjn_sc00028.1.g04380.1.sm.mk, Zjn_sc00037.1.g03460.1.am.mk, Zjn_sc00039.1.g04130.1.am.mk, Zjn_sc00043.1.g05000.1.sm.mk, Zjn_sc00045.1.g03050.1.am.mk,
Zjn_sc00051.1.g02970.1.sm.mkhc, Zjn_sc00084.1.g00580.1.sm.mkhc, Zjn_sc00086.1.g00230.1.am.mk, Zjn_sc00088.1.g02470.1.sm.mkhc, Zjn_sc00091.1.g01040.1.am.mk, Zjn_sc00091.1.g01510.1.am.mk, Zjn_sc00092.1.g00880.1.sm.mk, Zjn_sc00132.1.g00350.1.am.mkhc

MapMan bin: RNA biosynthesis > transcriptional regulation > MYB  transcription factor superfamily > transcription factor (GARP)
Identifier: 15.5.2.3
Parent bin: RNA biosynthesis > transcriptional regulation > MYB  transcription factor superfamily
